A KEGG organism pathway
Organism: Sphingomonas sp. KC8 (Prokaryotes > Bacteria > Alphaproteobacteria > Sphingomonas)
Projected from a reference pathway through KEGG orthologs, so not all of it need apply to this organism.

Reaction sequence 1 (genes listed for only part of it):
Step 1: L-Tryptophan => L-Formylkynurenine. L-Tryptophan + Oxygen <=> L-Formylkynurenine (R00678, EC 1.13.11.11). Catalysed by tryptophan 2,3-dioxygenase: KC8_15325.
Step 2: L-Formylkynurenine => L-Kynurenine. Reaction R01959. No gene is listed for this step.
Step 3: L-Kynurenine => 3-Hydroxy-L-kynurenine. Reaction R01960. No gene is listed for this step.
Step 4: 3-Hydroxy-L-kynurenine => 3-Hydroxyanthranilate. 3-Hydroxy-L-kynurenine + H2O <=> 3-Hydroxyanthranilate + L-Alanine (R02668, EC 3.7.1.3). Catalysed by kynureninase: KC8_11560.
Step 5: 3-Hydroxyanthranilate => 2-Amino-3-carboxymuconate semialdehyde. 3-Hydroxyanthranilate + Oxygen <=> 2-Amino-3-carboxymuconate semialdehyde (R02665, EC 1.13.11.6). Catalysed by 3-hydroxyanthranilate 3,4-dioxygenase: KC8_11585.
Step 6: 2-Amino-3-carboxymuconate semialdehyde => 2-Aminomuconate semialdehyde. 2-Amino-3-carboxymuconate semialdehyde <=> 2-Aminomuconate semialdehyde + CO2 (R04323, EC 4.1.1.45). Catalysed by aminocarboxymuconate-semialdehyde decarboxylase: KC8_11590.
Step 7: 2-Aminomuconate semialdehyde => 2-Aminomuconate. 2-Aminomuconate semialdehyde + NAD+ + H2O <=> 2-Aminomuconate + H+ + NADH (R03889, EC 1.2.1.32). Catalysed by aminomuconate-semialdehyde/2-hydroxymuconate-6-semialdehyde dehydrogenase: KC8_11570.

Further reactions:
* 3-Hydroxyanthranilate => Cinnavalininate. 2 3-Hydroxyanthranilate + 4 Oxygen <=> Cinnavalininate + 2 Superoxide + 2 Hydrogen peroxide + 2 H+ (R02670, EC 1.11.1.6). Catalysed by catalase: KC8_14685.
* Indole-3-acetaldehyde => Indole-3-acetate. Indole-3-acetaldehyde + NAD+ + H2O <=> Indole-3-acetate + NADH + H+ (R02678, EC 1.2.1.3). Catalysed by aldehyde dehydrogenase (NAD+): KC8_02880, KC8_06440, KC8_19870.
* (Indol-3-yl)acetamide => Indole-3-acetate. (Indol-3-yl)acetamide + H2O <=> Indole-3-acetate + Ammonia (R03096, EC 3.5.1.4). Catalysed by amidase: KC8_09510.
* L-Formylkynurenine => Formylanthranilate. L-Formylkynurenine + H2O <=> Formylanthranilate + L-Alanine (R03936, EC 3.7.1.3). Catalysed by kynureninase: KC8_11560.
* L-Kynurenine => Anthranilate. L-Kynurenine + H2O <=> Anthranilate + L-Alanine (R00987, EC 3.7.1.3). Catalysed by kynureninase: KC8_11560.
* 2-Oxoadipate => Glutaryl-CoA. 2-Oxoadipate + CoA + NAD+ <=> Glutaryl-CoA + CO2 + NADH + H+ (R01933, EC 1.2.1.-). Catalysed by dihydrolipoyl dehydrogenase: KC8_15430, KC8_18010; 2-oxoglutarate dehydrogenase E2 component (dihydrolipoamide succinyltransferase): KC8_18005.
* Glutaryl-CoA => Crotonoyl-CoA. Glutaryl-CoA + Electron-transferring flavoprotein <=> Crotonoyl-CoA + Reduced electron-transferring flavoprotein + CO2 (R02488, EC 1.3.8.6). Catalysed by glutaryl-CoA dehydrogenase: KC8_09390.
* Crotonoyl-CoA => (S)-3-Hydroxybutanoyl-CoA. (S)-3-Hydroxybutanoyl-CoA <=> Crotonoyl-CoA + H2O (R03026, EC 4.2.1.17). Catalysed by enoyl-CoA hydratase: KC8_11435; 3-hydroxyacyl-CoA dehydrogenase / enoyl-CoA hydratase / 3-hydroxybutyryl-CoA epimerase: KC8_06305.
* (S)-3-Hydroxybutanoyl-CoA => Acetoacetyl-CoA. (S)-3-Hydroxybutanoyl-CoA + NAD+ <=> Acetoacetyl-CoA + NADH + H+ (R01975, EC 1.1.1.35). Catalysed by 3-hydroxyacyl-CoA dehydrogenase / enoyl-CoA hydratase / 3-hydroxybutyryl-CoA epimerase: KC8_06305.
* Acetoacetyl-CoA => Acetyl-CoA. 2 Acetyl-CoA <=> CoA + Acetoacetyl-CoA (R00238, EC 2.3.1.9). Catalysed by acetyl-CoA C-acetyltransferase: KC8_00885, KC8_04605, KC8_05365, KC8_06310, KC8_19610.
* 2-Aminomuconate => gamma-Oxalocrotonate. 2-Aminomuconate + H2O <=> gamma-Oxalocrotonate + Ammonia (R03887, EC 3.5.99.5). Catalysed by 2-aminomuconate deaminase: KC8_11580.
* 5-Hydroxyindoleacetaldehyde => 5-Hydroxyindoleacetate. 5-Hydroxyindoleacetaldehyde + NAD+ + H2O <=> 5-Hydroxyindoleacetate + H+ + NADH (R04903, EC 1.2.1.3). Catalysed by aldehyde dehydrogenase (NAD+): KC8_02880, KC8_06440, KC8_19870.

Compounds on the reference map, across all species:
Acetyl-CoA; L-Tryptophan; Anthranilate; 2-Oxoadipate; L-Kynurenine; Indolepyruvate; Acetoacetyl-CoA; Tryptamine; Indole; Glutaryl-CoA; 3-Hydroxyanthranilate; Indole-3-acetaldehyde; 5-Hydroxy-L-tryptophan; Serotonin; Crotonoyl-CoA; Indole-3-acetate; Indole-3-ethanol; N-Acetylserotonin; 7,8-Dihydroxykynurenate; (S)-3-Hydroxybutanoyl-CoA; 7,8-Dihydro-7,8-dihydroxykynurenate; 4-(2-Aminophenyl)-2,4-dioxobutanoate; Melatonin; 4-Hydroxy-2-quinolinecarboxylic acid; 2-Aminophenol; 2-Aminophenoxazin-3-one; N-Acetylisatin; 2-Aminomuconate; N-Acetylindoxyl; Xanthurenic acid; (Indol-3-yl)acetamide; L-Formylkynurenine; 2,3-Dihydroxyindole; Indole-3-acetaldehyde oxime; 3-Indoleacetonitrile; 3-Hydroxy-L-kynurenine; (Indol-3-yl)glycolaldehyde; gamma-Oxalocrotonate; 2-Formylaminobenzaldehyde; Quinolinate; 2-Aminomuconate semialdehyde; 2-Amino-3-carboxymuconate semialdehyde; 5-Hydroxyindoleacetaldehyde; 5-Hydroxyindoleacetate; 3-Hydroxykynurenamine; 4,8-Dihydroxyquinoline; 5-Hydroxykynurenamine; 4,6-Dihydroxyquinoline; Cinnavalininate; 5-(3'-Carboxy-3'-oxopropenyl)-4,6-dihydroxypicolinate; Formyl-N-acetyl-5-methoxykynurenamine; 6-Hydroxymelatonin; 3-Methylindolepyruvate; 4-(2-Amino-3-hydroxyphenyl)-2,4-dioxobutanoate; 5-Hydroxyindolepyruvate; Formyl-5-hydroxykynurenamine; 5-Hydroxy-N-formylkynurenine; 5-Hydroxykynurenine; 4-(2-Amino-5-hydroxyphenyl)-2,4-dioxobutanoate; Formylanthranilate; 5-(2'-Formylethyl)-4,6-dihydroxypicolinate; 5-(2'-Carboxyethyl)-4,6-dihydroxypicolinate; 5-(3'-Carboxy-3'-oxopropyl)-4,6-dihydroxypicolinate; Indoxyl; 5-Methoxytryptamine; 5-Methoxyindoleacetate; 6-Hydroxykynurenate; 8-Methoxykynurenate; 3-Methoxyanthranilate; 5-Hydroxyindoleacetylglycine; 3-Methyldioxyindole; 2-Formaminobenzoylacetate; Glucobrassicin; N-Methylserotonin; N-Methyltryptamine; Skatole; Picolinic acid; Indolylmethylthiohydroximate; Indolylmethyl-desulfoglucosinolate; S-(Indolylmethylthiohydroximoyl)-L-cysteine; N-Hydroxyl-tryptamine; (R)-(Indol-3-yl)lactate; 2-Oxoindole-3-acetate

This pathway is Tryptophan metabolism - Sphingomonas sp. KC8.
KEGG pathway spkc00380
Class: Metabolism > Amino acid metabolism

Related pathways:
* Glycolysis / Gluconeogenesis; Benzoate degradation; Phenylalanine, tyrosine and tryptophan biosynthesis; Aminobenzoate degradation; Nicotinate and nicotinamide metabolism
